L-lysine degradation via saccharopine pathway in Flavobacterium succinicans

Class: Amino-acid degradation. Proteins placed by automatic annotation (unreviewed entries).

Sub-pathway: glutaryl-CoA from L-lysine
Step 6 of 6: dihydrolipoyllysine-residue succinyltransferase (EC 2.3.1.61). Genes: sucB (FLB_15480, A0A199XQE1), SAMN05444143_104112 (A0A1I4V484)
  N(6)-[(R)-dihydrolipoyl]-L-lysyl-[protein] + succinyl-CoA = N(6)-[(R)-S(8)-succinyldihydrolipoyl]-L-lysyl-[protein] + CoA [RHEA:15213]
